Phospholipid Biosynthesis (SMP0464753)

Organism: Escherichia coli str. K-12 substr. DH10B
Category: Metabolite Pathway / Metabolic
Propagated by homology from SMP0001017

Reactions among these elements
1. acyl-[acp]  + Glycerol 3-phosphate => a holo-[acyl-carrier protein] + Lysophosphatidic acid; catalysed by glycerol-3-phosphate acyltransferase
2. a CDP-diacylglycerol  + an L-1-phosphatidyl-glycerol  => a Cardiolipin + Cytidine monophosphate; catalysed by Cardiolipin synthase
3. an L-1-phosphatidyl-glycerol  => a Cardiolipin + Glycerol; catalysed by cardiolipin synthase
4. an L-1-phosphatidyl-glycerol  + an L-1-Phosphatidylethanolamine => a Cardiolipin + Ethanolamine; catalysed by cardiolipin synthase c
5. a CDP-diacylglycerol  + Glycerol 3-phosphate => an L-1-phosphatidylglycerol-phosphate  + Hydrogen Ion + Cytidine monophosphate; catalysed by CDP-diacylglycerol--glycerol-3-phosphate 3-phosphatidyltransferase
6. a CDP-diacylglycerol  + L-Serine => an L-1-Phosphatidylserine + Cytidine monophosphate; catalysed by CDP-diacylglycerol--serine O-phosphatidyltransferase
7. an L-1-phosphatidyl-glycerol  + an L-1-Phosphatidylserine => Ethanolamine + a Cardiolipin; catalysed by cardiolipin synthase c
8. Long-chain fatty acyl-CoA  + Glycerol 3-phosphate => Coenzyme A + Lysophosphatidic acid; catalysed by glycerol-3-phosphate acyltransferase

Proteins
Glycerol-3-phosphate dehydrogenase [NAD(P)+]; Glycerol-3-phosphate acyltransferase; 1-acyl-sn-glycerol-3-phosphate acyltransferase; Phosphatidate cytidylyltransferase; CDP-diacylglycerol--serine O-phosphatidyltransferase; Phosphatidylserine decarboxylase proenzyme; Phosphatidylglycerophosphatase B; Phosphatidylglycerophosphatase A; Cardiolipin synthase C; Cardiolipin synthase; CDP-diacylglycerol--glycerol-3-phosphate 3-phosphatidyltransferase; Pyruvate dehydrogenase

Genes in the diagram
gpsA, plsB, plsC, cdsA, pssA, psd, pgpB, pgpA, clsC, ybhO, cls, pgsA

Compounds and other labels in the diagram
a cardiolipin; a CDP-diacylglycerol; acyl-[acp] ; a holo-[acyl-carrier protein]; an L-1-phosphatidyl-glycerol; an L-1-Phosphatidylethanolamine; an L-1-phosphatidylglycerol-phosphate; an L-1-phosphatidylserine; Carbon dioxide; Coenzyme A; Cytidine monophosphate; Cytidine triphosphate; Dihydroxyacetone phosphate; Ethanolamine; Glycerol; Glycerol 3-phosphate; Hydrogen Ion; L-Serine; long-chain fatty acyl-CoA; Lysophosphatidic acid; NADP; NADPH; Phosphate; Phosphatidic Acid; Pyrophosphate; Water

Summary
Phospholipids are membrane components in E. coli. The major phospholipids of E. coli are phosphatidylethanolamine, phosphatidylglycerol, and cardiolipin. All phospholipids contain sn-glycerol-3-phosphate esterified with fatty acids at the sn-1 and sn-2 positions. The reaction starts from a glycerone phosphate (dihydroxyacetone phosphate) produced in glycolysis. The glycerone phosphate is transformed into an sn-glycerol 3-phosphate (glycerol 3 phosphate) by NADPH-driven glycerol-3-phosphate dehydrogenase. sn-Glycerol 3-phosphate is transformed to a 1-acyl-sn-glycerol 3-phosphate (lysophosphatidic acid). This can be achieved by an sn-glycerol-3-phosphate acyltransferase that interacts either with a long-chain acyl-CoA or with an acyl-[acp]. The 1-acyl-sn-glycerol 3-phosphate is transformed into a 1,2-diacyl-sn-glycerol 3-phosphate (phosphatidic acid) through a 1-acylglycerol-3-phosphate O-acyltransferase. This compound is then converted into a CPD-diacylglycerol through a CTP phosphatidate cytididyltransferase. CPD-diacylglycerol can be transformed either into an L-1-phosphatidylserine or an L-1-phosphatidylglycerol-phosphate through a phosphatidylserine synthase or a phosphatidylglycerophosphate synthase, respectively. The L-1-phosphatidylserine transforms into L-1-phosphatidylethanolamine through a phosphatidylserine decarboxylase. On the other hand, L-1-phosphatidylglycerol-phosphate gets transformed into an L-1-phosphatidyl-glycerol through a phosphatidylglycerophosphatase. These 2 products combine to produce a cardiolipin and an ethanolamine. The L-1 phosphatidyl-glycerol can also interact with cardiolipin synthase resulting in a glycerol and a cardiolipin.

References
PMID 8041620, PMID 9278503, PMID 16738553, PMID 10074094, PMID 6251087, PMID 6997313, PMID 1557036, PMID 2995358, PMID 2002065, PMID 9205837, PMID 3042771, PMID 7610040, PMID 2846511, PMID 8940025, PMID 9097039